# 26 > 10 > 1 > 2

Organism: Solanum tuberosum
Source: MapMan bin assignment (Mercator4 v7, UniTato)

Genes assigned to this bin (3):
- Soltu.DM.02G008870
- Soltu.DM.09G025630
- Soltu.DM.09G025640

Identifier: 26.10.1.2
Parent bin: External stimuli response > symbiont > common symbiotic signalling pathway (CSSP)
